Purine nucleoside salvage in Dracunculus medinensis

Class: Purine metabolism. Proteins placed by automatic annotation (unreviewed entries).

Member: purine-nucleoside phosphorylase (EC 2.4.2.1). Genes: DME_LOCUS638 (A0A0N4UE13)
  guanosine + phosphate = alpha-D-ribose 1-phosphate + guanine [RHEA:13233]
  inosine + phosphate = alpha-D-ribose 1-phosphate + hypoxanthine [RHEA:27646]
  2'-deoxyguanosine + phosphate = 2-deoxy-alpha-D-ribose 1-phosphate + guanine [RHEA:27738]
  2'-deoxyinosine + phosphate = 2-deoxy-alpha-D-ribose 1-phosphate + hypoxanthine [RHEA:27750]
